A KEGG organism pathway
Organism: Pseudozyma flocculosa (Eukaryotes > Fungi > Basidiomycetes > Ustilaginomycetes)
Derived from the reference map by orthology, which does not show that the pathway is active here.

## Interactions and regulation (reference wiring, genes placed by orthology)
  Key: -> activation, -| inhibition, => induced expression, =| repressed expression, --- binding, -+- dissociation, ..> indirect effect, -/- lost interaction, ... state change.
  PFL1_04654 [iscS] -> PFL1_00196 [TST]
  PFL1_06071 [CTU1] -> PFL1_01654 [CTU2]
  PFL1_05593 [URM1] -> PFL1_05010 [AHP1]

## Genes
  PFL1_04654: hypothetical protein [K04487; EC 2.8.1.7]
  PFL1_00196: hypothetical protein [K01011; EC 2.8.1.1, 2.8.1.2]
  PFL1_05593: hypothetical protein [K12161]
  PFL1_06071: hypothetical protein [K14168; EC 2.7.7.-]
  PFL1_01654: hypothetical protein [K14169]
  PFL1_05010: hypothetical protein [K14171; EC 1.11.1.24]
  PFL1_00090: hypothetical protein [K03635; EC 2.8.1.12]

This pathway is Sulfur relay system - Pseudozyma flocculosa.
KEGG pathway pfp04122
Class: Genetic Information Processing > Folding, sorting and degradation
